lipoate biosynthesis and incorporation (yeast) in Ectocarpus fasciculatus
Subsystem of 16bestgem Ectocarpus fasciculatus MALE, a genome-scale metabolic model of Ectocarpus fasciculatus. It holds 4 reactions and 19 genes.

reaction | equation | compartment | EC | gene rule | PMID
RXN-13037: octanoyl:GcvH transferase | an octanoyl-[acp] + [glycine cleavage system lipoyl-carrier protein]-L-lysine → a [glycine-cleavage complex H protein] N6-octanoyl-L-lysine + a soluble [acyl-carrier protein] + H+ | cytosol | - | (E_fasciculatus_M_contig4_12422_1) or (E_fasciculatus_M_contig93_18796_1) or (E_fasciculatus_M_contig265_8850_1) or (E_fasciculatus_M_contig5_14065_1) or (E_fasciculatus_M_contig113_1642_1) or (E_fasciculatus_M_contig4_12422_1 and E_fasciculatus_M_contig93_18796_1) | -
RXN-14950 | 2 S-adenosyl-L-methionine + a [glycine-cleavage complex H protein] N6-octanoyl-L-lysine + 2 a sulfurated + 2 a reduced [2Fe-2S] ferredoxin → 2 5'-deoxyadenosine + 2 an unsulfurated + 2 an oxidized [2Fe-2S] ferredoxin + a [glycine-cleavage complex H protein] N6-[(R)-lipoyl]-L-lysine + 2 L-methionine | cytosol | - | (E_fasciculatus_M_contig10_660_1 and E_fasciculatus_M_contig10_699_1 and E_fasciculatus_M_contig10_698_1) or (E_fasciculatus_M_contig41_12723_1) or (E_fasciculatus_M_contig16_4403_1) or (E_fasciculatus_M_contig52_14391_1) or (E_fasciculatus_M_contig92_18714_1) or (E_fasciculatus_M_contig63_15796_1) or (E_fasciculatus_M_contig1_373_1) or (E_fasciculatus_M_contig10_660_1) or (E_fasciculatus_M_contig25_8418_1) or (E_fasciculatus_M_contig10_699_1 and E_fasciculatus_M_contig10_698_1) or (E_fasciculatus_M_contig25_8429_1) or (E_fasciculatus_M_contig18_5379_1) or (E_fasciculatus_M_contig25_8401_1 and E_fasciculatus_M_contig18_5379_1 and E_fasciculatus_M_contig25_8418_1) or (E_fasciculatus_M_contig93_18796_1) or (E_fasciculatus_M_contig25_8429_1 and E_fasciculatus_M_contig25_8401_1 and E_fasciculatus_M_contig18_5379_1 and E_fasciculatus_M_contig25_8418_1) or (E_fasciculatus_M_contig41_12723_1 and E_fasciculatus_M_contig63_15796_1) or (E_fasciculatus_M_contig10_699_1) or (E_fasciculatus_M_contig25_8401_1) or (E_fasciculatus_M_contig2_6305_1) | -
RXN-14957 | 2 S-adenosyl-L-methionine + a [pyruvate dehydrogenase E2 protein] N6-octanoyl-L-lysine + 2 a sulfurated + 2 a reduced [2Fe-2S] ferredoxin → a [pyruvate dehydrogenase E2 protein] N6-lipoyl-L-lysine + 2 L-methionine + 2 5'-deoxyadenosine + 2 an unsulfurated + 2 an oxidized [2Fe-2S] ferredoxin | cytosol | - | (E_fasciculatus_M_contig16_4403_1) or (E_fasciculatus_M_contig41_12723_1 and E_fasciculatus_M_contig63_15796_1) or (E_fasciculatus_M_contig92_18714_1) or (E_fasciculatus_M_contig10_699_1 and E_fasciculatus_M_contig10_698_1) or (E_fasciculatus_M_contig25_8418_1) or (E_fasciculatus_M_contig25_8429_1) or (E_fasciculatus_M_contig41_12723_1) or (E_fasciculatus_M_contig25_8401_1) or (E_fasciculatus_M_contig63_15796_1) or (E_fasciculatus_M_contig18_5379_1) or (E_fasciculatus_M_contig52_14391_1) or (E_fasciculatus_M_contig10_660_1) or (E_fasciculatus_M_contig25_8429_1 and E_fasciculatus_M_contig25_8401_1 and E_fasciculatus_M_contig18_5379_1 and E_fasciculatus_M_contig25_8418_1) or (E_fasciculatus_M_contig10_660_1 and E_fasciculatus_M_contig10_699_1 and E_fasciculatus_M_contig10_698_1) or (E_fasciculatus_M_contig1_373_1) or (E_fasciculatus_M_contig25_8401_1 and E_fasciculatus_M_contig18_5379_1 and E_fasciculatus_M_contig25_8418_1) or (E_fasciculatus_M_contig93_18796_1) or (E_fasciculatus_M_contig10_699_1) or (E_fasciculatus_M_contig2_6305_1) | -
RXN-14959 | 2 S-adenosyl-L-methionine + a [2-oxoglutarate-dehydrogenase E2 protein] N6-octanoyl-L-lysine + 2 a sulfurated + 2 a reduced [2Fe-2S] ferredoxin → a [2-oxoglutarate dehydrogenase E2 protein] N6-lipoyl-L-lysine + 2 L-methionine + 2 5'-deoxyadenosine + 2 an unsulfurated + 2 an oxidized [2Fe-2S] ferredoxin | cytosol | - | (E_fasciculatus_M_contig92_18714_1) or (E_fasciculatus_M_contig25_8429_1) or (E_fasciculatus_M_contig10_660_1 and E_fasciculatus_M_contig10_699_1 and E_fasciculatus_M_contig10_698_1) or (E_fasciculatus_M_contig63_15796_1) or (E_fasciculatus_M_contig25_8401_1 and E_fasciculatus_M_contig18_5379_1 and E_fasciculatus_M_contig25_8418_1) or (E_fasciculatus_M_contig16_4403_1) or (E_fasciculatus_M_contig41_12723_1) or (E_fasciculatus_M_contig1_373_1) or (E_fasciculatus_M_contig25_8429_1 and E_fasciculatus_M_contig25_8401_1 and E_fasciculatus_M_contig18_5379_1 and E_fasciculatus_M_contig25_8418_1) or (E_fasciculatus_M_contig52_14391_1) or (E_fasciculatus_M_contig25_8401_1) or (E_fasciculatus_M_contig25_8418_1) or (E_fasciculatus_M_contig10_660_1) or (E_fasciculatus_M_contig2_6305_1) or (E_fasciculatus_M_contig10_699_1 and E_fasciculatus_M_contig10_698_1) or (E_fasciculatus_M_contig41_12723_1 and E_fasciculatus_M_contig63_15796_1) or (E_fasciculatus_M_contig18_5379_1) or (E_fasciculatus_M_contig93_18796_1) or (E_fasciculatus_M_contig10_699_1) | -